Lentinula afn. lateritia sp2 HRB7682 ss15 v1.0 (Lenafn1)
========================================================

Carbohydrate-active enzymes of this genome, by CAZy family (JGI protein ids).
Taxonomy ID: 40482
Lineage: cellular organisms; Eukaryota; Opisthokonta; Fungi; Dikarya; Basidiomycota; Agaricomycotina; Agaricomycetes; Agaricomycetidae; Agaricales; Marasmiineae; Omphalotaceae; Lentinula
PMID: 10
Glycoside Hydrolases (GH) in 270 proteins; GlycosylTransferases (GT) in 88 proteins; Polysaccharide Lyases (PL) in 12 proteins; Carbohydrate Esterases (CE) in 25 proteins; Auxiliary Activitys (AA) in 75 proteins; Carbohydrate-Binding Modules (CBM) in 53 proteins

GH1
  429847
  427349
  502541
GH2
  477105
  61481
  427696
  205484
GH3
  436149
  533898
  503241
  442550
  468526
  526157
  565351
  573100
  418039
  499473
  459484
  559504
  502077
GH5
  162531
  513437
  438771
  436758
  176479
  265415
  564510
  494225
  559688
  475330
  497991
  441772
  591579
  495475
  541520
  519092
  537170
  566312
GH7
  496979
  517894
GH7+CBM1
  442986
  431496
GH9
  51270
GH10
  556084
GH11
  419230
GH11+CBM1
  534180
GH12
  507320
  429633
  312049
  494462
GH13
  428463
  430412
  443859
  430641
  528057
  414940
  532147
GH13+CBM20
  588296
GH13+GH133
  17181
GH13+GT5
  561941
  504875
  608477
GH15
  4925
GH15+CBM20
  421130
  417813
  499980
  499981
GH16
  275117
  780
  443848
  437997
  31271
  527113
  494896
  476043
  122507
  519542
  461937
  253559
  490971
  493065
  574022
  534741
  43663
  452413
  225755
  492809
  503350
  507842
  456575
  490157
  534998
  421085
  436932
  435221
  483740
GH17
  260042
  259924
  438488
  556739
  497398
  493505
  253302
GH18
  565843
  518995
  553008
  538456
  530767
  458463
  419867
  433981
  427890
  507807
  422921
GH18+CBM5
  498071
  554748
GH18+CBM5+CBM5
  505458
GH20
  497190
  438485
  554172
  554174
  554249
GH23
  476179
GH25
  495374
GH26
  491708
GH27
  556489
  515970
  513870
  536200
  566816
  588004
GH28
  537374
  417503
  487302
  556007
  214726
  525898
  531683
  226811
  499033
  58464
  602946
  548293
  495822
  497588
  544673
  528698
GH29
  204599
GH30
  265677
  506901
  564898
  583435
  536770
GH31
  443155
  436946
  451586
  445402
  455038
GH35
  431623
  520672
  562871
  522319
GH37
  497257
  497537
GH38
  512588
GH39
  440601
GH43
  531500
  437581
  10347
  295002
GH43+CBM35
  521355
  416084
GH43+CBM91
  548688
GH45
  208788
  430954
  562383
GH47
  423746
  427830
  521033
  500700
  416186
  5568
  518093
GH51
  420755
  493519
  555038
GH53
  414623
  696
  538604
GH55
  525960
  525909
  565284
GH63
  573190
GH71
  414058
  236186
  456156
  481388
  529265
  554814
  499881
  518918
GH72+CBM43
  422616
GH74+CBM1
  534473
GH75
  118498
GH76
  507729
  502629
GH78
  432014
  460616
  530265
GH79
  501291
  581340
  498408
  538290
  435153
  459766
  415905
  567794
  421104
GH85
  497714
GH88
  531716
GH92
  557803
  176305
  427187
  593635
  154644
  442879
GH93
  494910
GH95
  522357
  529332
GH105
  533821
  502379
GH115
  535358
GH125
  501836
GH128
  539397
  283240
  508415
  417469
  555957
GH131+CBM1
  469525
GH135
  459922
GH152
  606489
  532641
  506391
  160597
GH154
  464574
GH195
  469786
  86715
GHnc
  607797
  566710
  510497
  414906
  532853
  216533
  327113
  438957
  415999
  99233
GT1
  522204
  522211
  546333
  498634
  539870
  422403
  277470
  538073
  440898
  428333
  491694
  533168
GT2
  416835
  576672
  458949
  563257
  475928
  565756
  553683
  46664
  456525
  428835
  428086
  318088
GT3
  424695
GT4
  561714
  513484
  247646
  455458
GT8
  450441
  425290
  454868
  212224
GT15
  445779
  438443
  14766
  527182
  537840
  587188
  513017
  20100
  195063
  579932
GT17
  547990
GT20
  415909
  444730
  464594
  554431
GT21
  548444
GT22
  509671
  535653
  423543
GT24
  543849
GT31
  508901
GT32
  560215
GT33
  435435
GT35
  505711
GT39
  547513
  432800
  544454
GT48
  543957
  414165
  437080
GT49
  467152
GT50
  432601
GT57
  511666
  421599
GT58
  536150
GT59
  521313
GT66
  497906
GT69
  413275
GT76
  467569
GT90
  416220
  601198
  483893
  79441
  79526
GTnc
  120032
  226894
  424079
  491774
  522456
  418121
  445037
  529077
PL1
  536459
  318072
  87901
PL4
  608380
PL7
  440671
  462540
PL14
  532587
  584803
  488399
PL35
  426318
PL38
  299397
PL42
  497413
CE1+CBM1
  438629
CE4
  440649
  418871
  432868
  445564
  533627
  505516
  473882
CE8
  506757
  564321
  310813
  81551
CE9
  326119
CE12
  430274
  34589
CE16
  605316
  538719
  605943
  540672
  123967
  513202
CEnc
  534234
  559557
  492811
AA1
  315665
  429508
  313789
  458977
  493060
  292380
  556223
  433649
  177281
  468708
  417046
  543057
  531403
  493479
AA2
  544689
  590267
  538820
  555328
  261002
  533331
AA3
  506748
  528292
  418533
  529135
  534989
  436620
  555190
  517148
  589230
  528227
  529782
  525527
  4083
  557760
  419043
  583813
  465649
  498845
  609924
  563509
  154874
  543433
  514338
  606923
  566723
  482068
AA5
  519028
  423889
  561881
  518653
  453997
AA6
  484289
  513686
AA7
  590289
  565208
AA8+AA3
  134269
AA9
  526916
  537784
  497031
  377842
  565023
  280615
  535624
  550742
  548232
AA9+CBM1
  243765
  522275
  527582
AA14
  489946
  491609
  388016
  376628
  554016
  178932
CBM1
  485866
CBM1+CBM1+GH5
  530492
CBM1+CE15
  556915
CBM1+GH10
  508664
  578640
CBM1+GH27
  92574
CBM1+GH3
  505255
CBM1+GH5
  247313
  436301
  466057
  6544
CBM1+GH6
  524255
CBM12
  555432
CBM13
  554891
  536491
CBM18+GH16
  553610
CBM21
  427101
CBM48+GH13
  420312
CBM50
  506209
  494862
CBM50+CBM50
  490725
  485134
  433586
  555276
  433631
CBM67
  555558
  410652
CBM67+CBM67
  562667
  490721
CBMnc
  151714
  512010
  563405